Molybdopterin biosynthesis in Marinobacter orientalis

Class: Cofactor biosynthesis. Proteins placed by automatic annotation (unreviewed entries).

Member: molybdopterin synthase (EC 2.8.1.12). Genes: HIU99_06430 (A0A7Y0WRS3)
  2 [molybdopterin-synthase sulfur-carrier protein]-C-terminal-Gly-aminoethanethioate + cyclic pyranopterin phosphate + H2O = molybdopterin + 2 [molybdopterin-synthase sulfur-carrier protein]-C-terminal Gly-Gly + 2 H(+) [RHEA:26333]
Member: molybdopterin molybdotransferase (EC 2.10.1.1). Genes: HIU99_06225 (A0A7Y0RBI4), HIU99_06440 (A0A7Y0WRU8)
  adenylyl-molybdopterin + molybdate = Mo-molybdopterin + AMP + H(+) [RHEA:35047]
Member: GTP 3',8-cyclase (EC 4.1.99.22). Genes: moaA (HIU99_00340, A0A7Y0NIG3)
  GTP + AH2 + S-adenosyl-L-methionine = (8S)-3',8-cyclo-7,8-dihydroguanosine 5'-triphosphate + 5'-deoxyadenosine + L-methionine + A + H(+) [RHEA:49576]
Member: cyclic pyranopterin monophosphate synthase (EC 4.6.1.17). Genes: moaC (HIU99_10475, A0A7Y0RD28)
  (8S)-3',8-cyclo-7,8-dihydroguanosine 5'-triphosphate = cyclic pyranopterin phosphate + diphosphate [RHEA:49580]
Other members. Genes: moaB (HIU99_06445, A0A7Y0RBM2), moaD (HIU99_06435, A0A7Y0WRV4)
